Glycerol degradation via glycerol kinase pathway in Halotalea alkalilenta

Class: Polyol metabolism. Proteins placed by automatic annotation (unreviewed entries).

Sub-pathway: sn-glycerol 3-phosphate from glycerol
Step 1 of 1: glycerol kinase (EC 2.7.1.30). Genes: glpK (A5892_09315, A0A172YF92)
  glycerol + ATP = sn-glycerol 3-phosphate + ADP + H(+) [RHEA:21644]
